Glyoxylate and dicarboxylate metabolism - Thermoactinomyces vulgaris
KEGG pathway tvu00630
Organism: Thermoactinomyces vulgaris (Prokaryotes > Bacteria > Bacilli > Thermoactinomyces)
Derived from the reference map by orthology, which does not show that the pathway is active here.
Class: Metabolism > Carbohydrate metabolism

Glyoxylate cycle (module M00012, complete in this genome)
1. Acetyl-CoA + Oxaloacetate <=> Citrate. Citrate + CoA <=> Acetyl-CoA + H2O + Oxaloacetate (R00351, EC 2.3.3.1, 2.3.3.5). Catalysed by citrate synthase: citZ (AB849_001195).
2. Citrate <=> cis-Aconitate. Citrate <=> cis-Aconitate + H2O (R01325, EC 4.2.1.3). Catalysed by aconitate hydratase: acnA (AB849_007065).
3. cis-Aconitate <=> Isocitrate. Isocitrate <=> cis-Aconitate + H2O (R01900, EC 4.2.1.3). Catalysed by aconitate hydratase: acnA.
4. Isocitrate => Glyoxylate. Isocitrate <=> Succinate + Glyoxylate (R00479, EC 4.1.3.1). Catalysed by isocitrate/methylisocitrate lyase: aceA (AB849_002550).
5. Acetyl-CoA + Glyoxylate <=> (S)-Malate. (S)-Malate + CoA <=> Acetyl-CoA + H2O + Glyoxylate (R00472, EC 2.3.3.9). Catalysed by malate synthase: aceB (AB849_002555).
6. (S)-Malate <=> Oxaloacetate. (S)-Malate + NAD+ <=> Oxaloacetate + NADH + H+ (R00342, EC 1.1.1.37). Catalysed by malate dehydrogenase: mdh (AB849_001185).

Propanoyl-CoA metabolism, propanoyl-CoA => succinyl-CoA (module M00741, partly present)
1. Propanoyl-CoA => (S)-Methylmalonyl-CoA. ATP + Propanoyl-CoA + HCO3- <=> ADP + Orthophosphate + (S)-Methylmalonyl-CoA (R01859, EC 6.4.1.3). Catalysed by propionyl-CoA carboxylase beta subunit: AB849_012355.
2. (S)-Methylmalonyl-CoA => (R)-Methylmalonyl-CoA. (R)-Methylmalonyl-CoA <=> (S)-Methylmalonyl-CoA (R02765, EC 5.1.99.1). Catalysed by methylmalonyl-CoA/ethylmalonyl-CoA epimerase: mce (AB849_012360).
3. (R)-Methylmalonyl-CoA <=> Succinyl-CoA (R00833, EC 5.4.99.2). Catalysed by methylmalonyl-CoA mutase, N-terminal domain: AB849_012370; methylmalonyl-CoA mutase, C-terminal domain: AB849_012365.

Further reactions
Acetyl-CoA => Acetoacetyl-CoA. 2 Acetyl-CoA <=> CoA + Acetoacetyl-CoA (R00238, EC 2.3.1.9). Catalysed by acetyl-CoA C-acetyltransferase: AB849_005175.
(2S)-Ethylmalonyl-CoA <=> (2R)-Ethylmalonyl-CoA (R09979, EC 5.1.99.1). Catalysed by methylmalonyl-CoA/ethylmalonyl-CoA epimerase: mce.
Glycolate + Oxygen <=> Glyoxylate + Hydrogen peroxide (R00475, EC 1.1.3.15). Catalysed by glycolate dehydrogenase FAD-linked subunit: AB849_002240; glycolate dehydrogenase iron-sulfur subunit: AB849_002245.
Hydrogen peroxide => Oxygen. 2 Hydrogen peroxide <=> Oxygen + 2 H2O (R00009, EC 1.11.1.6). Catalysed by catalase: AB849_001635, AB849_003765.
Glycine => L-Serine. 5,10-Methylenetetrahydrofolate + Glycine + H2O <=> Tetrahydrofolate + L-Serine (R00945, EC 2.1.2.1). Catalysed by glycine hydroxymethyltransferase: AB849_005345.
Hydroxypyruvate => D-Glycerate. D-Glycerate + NAD+ <=> Hydroxypyruvate + NADH + H+ (R01388, EC 1.1.1.26). Catalysed by glyoxylate reductase: AB849_008165.
Glycine => Ammonia. Glycine + Tetrahydrofolate + NAD+ <=> 5,10-Methylenetetrahydrofolate + Ammonia + CO2 + NADH + H+ (R01221, EC 1.4.1.27). Catalysed by glycine cleavage system P protein (glycine dehydrogenase) subunit 1: AB849_012715; glycine cleavage system P protein (glycine dehydrogenase) subunit 2: AB849_012710; dihydrolipoyl dehydrogenase: lpdA (AB849_006985), lpdA (AB849_012390); glycine cleavage system T protein (aminomethyltransferase): gcvT (AB849_012720); glycine cleavage system H protein: gcvH (AB849_006925).
Glycolate => Glyoxylate. Glycolate + Acceptor <=> Glyoxylate + Reduced acceptor (R00476, EC 1.1.99.14). Catalysed by glycolate dehydrogenase FAD-linked subunit: AB849_002240; glycolate dehydrogenase iron-sulfur subunit: AB849_002245.
Glycolate <=> Glyoxylate. Glycolate + NAD+ <=> Glyoxylate + NADH + H+ (R00717, EC 1.1.1.26). Catalysed by glyoxylate reductase: AB849_008165.
L-Glutamate => L-Glutamine. ATP + L-Glutamate + Ammonia <=> ADP + Orthophosphate + L-Glutamine (R00253, EC 6.3.1.2). Catalysed by glutamine synthetase: glnA (AB849_010725).
D-Glycerate <=> 2-Hydroxy-3-oxopropanoate. D-Glycerate + NAD+ <=> 2-Hydroxy-3-oxopropanoate + NADH + H+ (R01745, EC 1.1.1.60). Catalysed by 2-hydroxy-3-oxopropionate reductase: AB849_003415.
D-Glycerate <=> 2-Hydroxy-3-oxopropanoate. D-Glycerate + NADP+ <=> 2-Hydroxy-3-oxopropanoate + NADPH + H+ (R01747, EC 1.1.1.60). Catalysed by 2-hydroxy-3-oxopropionate reductase: AB849_003415.
D-Glycerate => 2-Phospho-D-glycerate. D-Glycerate + ATP <=> 2-Phospho-D-glycerate + ADP (R08572, EC 2.7.1.165). Catalysed by glycerate 2-kinase: AB849_003110.
Acetate => Acetyl-CoA. ATP + Acetate + CoA <=> AMP + Diphosphate + Acetyl-CoA (R00235, EC 6.2.1.1). Catalysed by acetyl-CoA synthetase: AB849_007120, acsA (AB849_007700), AB849_008100.
4-Hydroxy-2-oxoglutarate <=> Pyruvate + Glyoxylate (R00470, EC 4.1.3.42). Catalysed by 2-dehydro-3-deoxyphosphogluconate aldolase / (4S)-4-hydroxy-2-oxoglutarate aldolase: AB849_000505, AB849_007465.
N-Formylderivatives => Formate. 10-Formyltetrahydrofolate + H2O <=> Formate + Tetrahydrofolate (R00944, EC 3.5.1.10). Catalysed by formyltetrahydrofolate deformylase: purU (AB849_008340).
N-Formylderivatives => Formate. L-Formylkynurenine + H2O <=> Formate + L-Kynurenine (R01959, EC 3.5.1.9). Catalysed by arylformamidase: kynB (AB849_001365), AB849_012750.

Modules complete in this genome
Glyoxylate cycle (M00012)
Glycine cleavage system (M00621)
